Organism: Brassica napus
Source: MapMan bin assignment (PLAZA 5.0)

Genes assigned to this bin (235):
A01p01870, A01p12190, A01p13300, A01p17720, A01p24180, A01p31060, A01p32210, A01p41920, A02p01420, A02p04230, A02p05500, A02p20820, A02p20830, A02p28430, A02p36260, A02p40900, A02p40930, A03p01440, A03p01570, A03p01890, A03p05420, A03p10440, A03p17650, A03p23080, A03p24170,
A03p26590, A03p28620, A03p30480, A03p32310, A03p33270, A03p35280, A03p36680, A03p41770, A03p43030, A03p47910, A03p48530, A03p52460, A03p56750, A04p03540, A04p07370, A04p07470, A04p09090, A04p15280, A04p15290, A04p20520, A04p24220, A04p31590, A04p31850, A04p32630, A05p02260,
A05p02600, A05p20660, A05p23570, A05p25050, A05p25750, A05p38510, A05p38930, A05p40720, A05p43820, A06p03870, A06p09280, A06p14250, A06p14570, A06p15110, A06p17640, A06p26720, A06p34540, A06p40200, A06p42690, A06p47180, A07p08290, A07p12360, A07p17950, A07p23070, A07p23480,
A07p24650, A07p28410, A07p33360, A07p33390, A07p39510, A07p40420, A07p41530, A07p42310, A07p42320, A08p07300, A08p11350, A08p14920, A08p26720, A08p30490, A08p32900, A08p36210, A09p02630, A09p03890, A09p10820, A09p11290, A09p19650, A09p24910, A09p39020, A09p44990, A09p49600,
A09p50390, A09p51720, A09p59610, A09p59910, A09p63910, A09p67200, A10p18870, A10p19320, A10p20320, A10p25620, A10p31300, A10p31970, BNapus_Darmor_BZH_scaffold_109p00020, BNapus_Darmor_BZH_scaffold_129p00090, BNapus_Darmor_BZH_scaffold_146p00060, BNapus_Darmor_BZH_scaffold_38p01040, BNapus_Darmor_BZH_scaffold_38p02560, C01p02010, C01p14510, C01p16030, C01p22390, C01p29890, C01p38290, C01p39580, C01p41240,
C02p05660, C02p09110, C02p32840, C02p32850, C02p45040, C02p60810, C02p60820, C03p01770, C03p01910, C03p02260, C03p06310, C03p12010, C03p20740, C03p27460, C03p28780, C03p28800, C03p31850, C03p34600, C03p36900, C03p39360, C03p40520, C03p42900, C03p44320, C03p49570, C03p51150,
C03p52840, C03p67660, C03p68710, C03p73300, C03p83000, C04p02690, C04p03100, C04p10110, C04p24490, C04p27890, C04p35710, C04p40990, C04p41130, C04p43020, C04p49500, C04p49510, C04p56290, C04p60950, C04p69000, C04p70330, C05p10840, C05p16510, C05p16800, C05p17320, C05p20550,
C05p25510, C05p34910, C05p37020, C05p38900, C05p40120, C05p57410, C05p57950, C05p59830, C05p63400, C05p63420, C06p04130, C06p23770, C06p24590, C06p26190, C06p31870, C06p39780, C06p39790, C06p47750, C06p48770, C06p49950, C06p50890, C07p12860, C07p18260, C07p27250, C07p34430,
C07p37910, C07p43950, C07p45920, C07p46630, C07p50910, C07p55310, C08p02310, C08p09020, C08p15360, C08p18480, C08p27090, C08p31980, C08p33060, C08p34450, C08p42910, C08p43340, C08p47450, C08p51480, C08p51490, C09p02660, C09p04120, C09p12790, C09p13300, C09p25010, C09p30310,
C09p31940, C09p33180, C09p54870, C09p55510, C09p56920, C09p59660, C09p64700, C09p71940, C09p72680, C09p74930

MapMan bin: Multi-process regulation > calcium-dependent signalling > calcium sensor (CML)
Identifier: 27.7.2
Parent bin: Multi-process regulation > calcium-dependent signalling
